MapMan bin: Phytohormone action > strigolactone > perception and signal transduction > signal transducer (DLK2)
Species: Lotus japonicus
Database: MapMan bin assignment (MapMan store resource 543)
Identifier: 11.9.2.5
Parent bin: Phytohormone action > strigolactone > perception and signal transduction

Genes assigned to this bin (1):
- lotjagi2g1v0212400
